A KEGG organism pathway
Organism: Candidatus Megaera endosymbiont of Mesostigma viride (Prokaryotes > Bacteria > Alphaproteobacteria > Megaera)
Derived from the reference map by orthology, which does not show that the pathway is active here.

Reactions
- Crotonoyl-CoA => (S)-3-Hydroxybutanoyl-CoA. (S)-3-Hydroxybutanoyl-CoA <=> Crotonoyl-CoA + H2O (R03026, EC 4.2.1.17). Catalysed by 3-hydroxyacyl-CoA dehydrogenase / enoyl-CoA hydratase / 3-hydroxybutyryl-CoA epimerase: LF888_04620.
- (S)-3-Hydroxybutanoyl-CoA <=> Acetoacetyl-CoA. (S)-3-Hydroxybutanoyl-CoA + NAD+ <=> Acetoacetyl-CoA + NADH + H+ (R01975, EC 1.1.1.35). Catalysed by 3-hydroxyacyl-CoA dehydrogenase / enoyl-CoA hydratase / 3-hydroxybutyryl-CoA epimerase: LF888_04620.
- Acetoacetyl-CoA => Acetyl-CoA. 2 Acetyl-CoA <=> CoA + Acetoacetyl-CoA (R00238, EC 2.3.1.9). Catalysed by acetyl-CoA C-acetyltransferase: LF888_01030.
- [Dihydrolipoyllysine-residue succinyltransferase] S-glutaryldihydrolipoyllysine => Glutaryl-CoA. Glutaryl-CoA + Enzyme N6-(dihydrolipoyl)lysine <=> CoA + [Dihydrolipoyllysine-residue succinyltransferase] S-glutaryldihydrolipoyllysine (R02571, EC 2.3.1.61). Catalysed by 2-oxoglutarate dehydrogenase E2 component (dihydrolipoamide succinyltransferase): odhB (LF888_06320).
- Enzyme N6-(dihydrolipoyl)lysine => Enzyme N6-(lipoyl)lysine. Enzyme N6-(dihydrolipoyl)lysine + NAD+ <=> Enzyme N6-(lipoyl)lysine + NADH + H+ (R07618, EC 1.8.1.4). Catalysed by dihydrolipoyl dehydrogenase: lpdA (LF888_01170), lpdA (LF888_02520).

Name of this pathway: Lysine degradation - Candidatus Megaera endosymbiont of Mesostigma viride
KEGG pathway menm00310
Class: Metabolism > Amino acid metabolism
